AGORA2 Acidaminobacter hydrogenoformans DSM 2784: Folate metabolism
Organism: Acidaminobacter hydrogenoformans DSM 2784
21 reactions and 20 genes.

- chorismate + L-glutamine → 4-amino-4-deoxychorismate + L-glutamate in the cytosol. 4-amino-4-deoxychorismate synthase (EC 2.6.1.85), encoded by BLP63_RS04380 or BLP63_RS04380 or BLP63_RS04375. MetaNetX MNXR30623.
- ATP + Dihydropteroate + L-glutamate → ADP + 7,8-Dihydrofolate + proton + hydrogenphosphate in the cytosol. dihydrofolate synthase (EC 6.3.2.12), encoded by BLP63_RS04075 and BLP63_RS04075. MetaNetX MNXR32670.
- 7,8-Dihydrofolate + Nicotinamide adenine dinucleotide phosphate ⇌ Folate + Nicotinamide adenine dinucleotide phosphate - reduced in the cytosol. dihydrofolate reductase (EC 1.5.1.3), encoded by BLP63_RS03590. MetaNetX MNXR2269.
- 7,8-Dihydrofolate + proton + Nicotinamide adenine dinucleotide phosphate - reduced ⇌ Nicotinamide adenine dinucleotide phosphate + 5,6,7,8-Tetrahydrofolate in the cytosol. Dihydrofolate Reductase (EC 1.5.1.3), encoded by BLP63_RS03590. Rhea 15012; KEGG R00939; MetaNetX MNXR97401.
- ATP + L-glutamate + 5,6,7,8-Tetrahydrofolate → ADP + proton + hydrogenphosphate + Tetrahydrofolyl-[Glu](2) in the cytosol. TetrahydrofolateL-glutamate gamma-ligase (ADP-forming) (EC 6.3.2.17), encoded by BLP63_RS04075 and BLP63_RS04075. MetaNetX MNXR82872.
- 5-Formiminotetrahydrofolate + L-glutamate ⇌ N-Formimidoyl-L-glutamate + proton + 5,6,7,8-Tetrahydrofolate in the cytosol. Glutamate formiminotransferase (EC 2.1.2.5) @ Glutamate formyltransferase, encoded by BLP63_RS03540 or BLP63_RS03455 or BLP63_RS10960 or BLP63_RS05065. MetaNetX MNXR32839.
- 10-Formyltetrahydrofolate + ATP + 4 L-glutamate → 10-formyltetrahydrofolate-[Glu](5) + ADP + 3 Water + proton + hydrogenphosphate in the cytosol. Folylpolyglutamate Synthetase (10Fthf) (EC 6.3.2.17), encoded by BLP63_RS04075 and BLP63_RS04075. MetaNetX MNXR81305.
- 7,8-dihydroneopterin 3-triphosphate(4-) + 3 Water → Dihydroneopterin + 2 proton + 3 hydrogenphosphate in the cytosol. alkaline phosphatase (Dihydroneopterin) (EC 3.1.3.1), encoded by BLP63_RS09865 or BLP63_RS00325 or BLP63_RS12925 or BLP63_RS15930. MetaNetX MNXR603.
- Dihydroneopterin → 2-Amino-4-hydroxy-6-hydroxymethyl-7,8-dihydropteridine + glycolaldehyde in the cytosol. dihydroneopterin aldolase (EC 4.1.2.25), encoded by BLP63_RS04355. MetaNetX MNXR1567.
- 2-Amino-4-hydroxy-6-hydroxymethyl-7,8-dihydropteridine + 4-Aminobenzoate → Dihydropteroate + Water in the cytosol. dihydropteroate synthase (EC 2.5.1.15), encoded by BLP63_RS04360. MetaNetX MNXR1587.
- 2-Amino-4-hydroxy-6-hydroxymethyl-7,8-dihydropteridine + ATP → 2-Amino-4-hydroxy-6-hydroxymethyl-7,8-dihydropteridine diphosphate + AMP + proton in the cytosol. 2-amino-4-hydroxy-6-hydroxymethyldihydropteridine diphosphokinase (EC 2.7.6.3), encoded by BLP63_RS04350. MetaNetX MNXR55638.
- 2-Amino-4-hydroxy-6-hydroxymethyl-7,8-dihydropteridine diphosphate + 4-Aminobenzoate → Dihydropteroate + Diphosphate in the cytosol. dihydropteroate synthase (EC 2.5.1.15), encoded by BLP63_RS04360. MetaNetX MNXR69004.
- 5-Formiminotetrahydrofolate + 2 proton ⇌ 5,10-Methenyltetrahydrofolate + Ammonium in the cytosol. Formiminotetrahydrofolate Cyclodeaminase (Ec 4.3.1.4) (EC 3.2.1.18), encoded by BLP63_RS03445. MetaNetX MNXR82885.
- Water + 5,10-Methenyltetrahydrofolate ⇌ 10-Formyltetrahydrofolate + proton in the cytosol. Methenyltetrahydrofolate Cyclohydrolase (EC 3.5.4.9), encoded by BLP63_RS13175 and BLP63_RS13175. Rhea 23703; KEGG R01655; MetaNetX MNXR101748.
- 5,10-Methylenetetrahydrofolate + Nicotinamide adenine dinucleotide phosphate ⇌ 5,10-Methenyltetrahydrofolate + Nicotinamide adenine dinucleotide phosphate - reduced in the cytosol. Methylenetetrahydrofolate Dehydrogenase (NADP) (EC 1.5.1.5), encoded by BLP63_RS13175 and BLP63_RS13175. Rhea 22815; KEGG R01220; MetaNetX MNXR101749.
- 5-formyltetrahydrofolate(2-) + ATP → ADP + 5,10-Methenyltetrahydrofolate + hydrogenphosphate in the cytosol. 5-Formethyltetrahydrofolate Cyclo-Ligase (EC 6.3.3.2), encoded by BLP63_RS11975. Rhea 10491; KEGG R02301; MetaNetX MNXR99668.
- 5-Methyltetrahydrofolate + Nicotinamide adenine dinucleotide phosphate ⇌ 2 proton + 5,10-Methylenetetrahydrofolate + Nicotinamide adenine dinucleotide phosphate - reduced in the cytosol. methylenetetrahydrofolate reductase NADPH2 (EC 1.5.1.20), encoded by BLP63_RS13940. MetaNetX MNXR3645.
- GTP + Water → Formamidopyrimidine nucleoside triphosphate in the cytosol. GTP 7, 8-8, 9-Dihydrolase (EC 3.5.4.16), encoded by BLP63_RS04365. MetaNetX MNXR2834.
- Formamidopyrimidine nucleoside triphosphate + Water → 2,5-Diaminopyrimidine nucleoside triphosphate + Formate + proton in the cytosol. Formamidopyrimidine Nucleoside Triphosphate 7, 8-8, 9-Dihydrolase (EC 3.5.4.16), encoded by BLP63_RS04365. MetaNetX MNXR85297.
- 2,5-Diaminopyrimidine nucleoside triphosphate → 2,5-Diamino-6-(5-triphosphoryl-3,4-trihydroxy-2-oxopentyl)- amino-4-oxopyrimidine in the cytosol. GTP 7, 8-8, 9-Dihydrolase (EC 3.5.4.16), encoded by BLP63_RS04365. MetaNetX MNXR74388.
- 7,8-dihydroneopterin 3-triphosphate(4-) + Water → 2,5-Diamino-6-(5-triphosphoryl-3,4-trihydroxy-2-oxopentyl)- amino-4-oxopyrimidine in the cytosol. 2-Amino-4-Hydroxy-6- (Erythro-1, 2, 3-Trihydroxypropyl) Dihydropteridine Triphosphate 7, 8-8, 9-Dihydrolase (EC 3.5.4.16), encoded by BLP63_RS04365. MetaNetX MNXR74304.

Genes: BLP63_RS04380, BLP63_RS04375, BLP63_RS09865, BLP63_RS00325, BLP63_RS12925, BLP63_RS15930, BLP63_RS03590, BLP63_RS04075, BLP63_RS04355, BLP63_RS04360, BLP63_RS03445, BLP63_RS11975, BLP63_RS03540, BLP63_RS03455, BLP63_RS10960, BLP63_RS05065, BLP63_RS04350, BLP63_RS13940, BLP63_RS13175, BLP63_RS04365